Organism: Oryza brachyantha
Source: MapMan bin assignment (PLAZA 5.0)

Genes assigned to this bin (1):
- LOC102704270 (60S acidic ribosomal protein P0)

MapMan bin: Protein biosynthesis > ribosome biogenesis > large ribosomal subunit (LSU) > LSU proteome > component RPP0
Identifier: 17.1.2.1.45
Parent bin: Protein biosynthesis > ribosome biogenesis > large ribosomal subunit (LSU) > LSU proteome
